Pyruvate fermentation to lactate in Bifidobacterium samirii

Class: Fermentation. Proteins placed by automatic annotation (unreviewed entries).

Sub-pathway: (S)-lactate from pyruvate
Step 1 of 1: L-lactate dehydrogenase (EC 1.1.1.27). Genes: ldh (D2E24_1235, A0A430FTV4), ldh (D2E24_0551, A0A430FV94)
  (S)-lactate + NAD(+) = pyruvate + NADH + H(+) [RHEA:23444]
